Organism: Lupinus albus
Source: MapMan bin assignment (PLAZA 5.0)

Phosphoenolpyruvate (PEP) carboxylase activity (13):
Lalb_Chr01g0006821, Lalb_Chr02g0151871, Lalb_Chr03g0029911, Lalb_Chr03g0029921, Lalb_Chr03g0031131, Lalb_Chr04g0262051, Lalb_Chr06g0168311, Lalb_Chr14g0367491, Lalb_Chr19g0133831, Lalb_Chr20g0109301, Lalb_Chr21g0311211, Lalb_Chr22g0356901, Lalb_Chr25g0285901

NAD-dependent malate dehydrogenase (4):
Lalb_Chr02g0150121, Lalb_Chr03g0037221, Lalb_Chr07g0195631, Lalb_Chr21g0312041

MapMan bin: Photosynthesis > CAM/C4 photosynthesis
Identifier: 1.4
Parent bin: Photosynthesis
Child terms with annotated genes: Photosynthesis > CAM/C4 photosynthesis > phosphoenolpyruvate (PEP) carboxylase activity (13); Photosynthesis > CAM/C4 photosynthesis > NAD-dependent malate dehydrogenase (4)
